Lipopolysaccharide biosynthesis in Hasllibacter halocynthiae

Class: Bacterial outer membrane biogenesis. Proteins placed by automatic annotation (unreviewed entries).

Member: 3-deoxy-8-phosphooctulonate synthase (EC 2.5.1.55). Genes: kdsA (BCF33_1335, A0A2T0X9T6)
  D-arabinose 5-phosphate + phosphoenolpyruvate + H2O = 3-deoxy-alpha-D-manno-2-octulosonate-8-phosphate + phosphate [RHEA:14053]
